Lipoprotein biosynthesis (diacylglyceryl transfer) in Arenimonas caeni

Class: Protein modification. Proteins placed by automatic annotation (unreviewed entries).

Member: phosphatidylglycerol--prolipoprotein diacylglyceryl transferase (EC 2.5.1.145). Genes: lgt (C6N40_01350, A0A2P6MCU1)
  L-cysteinyl-[prolipoprotein] + a 1,2-diacyl-sn-glycero-3-phospho-(1'-sn-glycerol) = an S-1,2-diacyl-sn-glyceryl-L-cysteinyl-[prolipoprotein] + sn-glycerol 1-phosphate + H(+) [RHEA:56712]
